L-isoleucine biosynthesis in Albimonas pacifica

Class: Amino-acid biosynthesis. Proteins placed by automatic annotation (unreviewed entries).

Sub-pathway: 2-oxobutanoate from pyruvate
Step 1 of 3: (R)-citramalate synthase (EC 2.3.3.21). Genes: SAMN05216258_105452 (A0A1I3H150)
  pyruvate + acetyl-CoA + H2O = (3R)-citramalate + CoA + H(+) [RHEA:19045]

Sub-pathway: L-isoleucine from 2-oxobutanoate
Step 1 of 4: acetolactate synthase (EC 2.2.1.6). Genes: SAMN05216258_109235 (A0A1I3L6Z3), SAMN05216258_109233 (A0A1I3L714)
  2 pyruvate + H(+) = (2S)-2-acetolactate + CO2 [RHEA:25249]
Step 2 of 4: ketol-acid reductoisomerase (NADP(+)) (EC 1.1.1.86); ketol-acid reductoisomerase [NAD(P)(+)] (EC 1.1.1.383). Genes: ilvC (SAMN05216258_105357, A0A1I3GUY8)
  (2R)-2,3-dihydroxy-3-methylbutanoate + NADP(+) = (2S)-2-acetolactate + NADPH + H(+) [RHEA:22068]
  (2R,3R)-2,3-dihydroxy-3-methylpentanoate + NADP(+) = (S)-2-ethyl-2-hydroxy-3-oxobutanoate + NADPH + H(+) [RHEA:13493]
Step 3 of 4: dihydroxy-acid dehydratase (EC 4.2.1.9). Genes: ilvD (SAMN05216258_104385, A0A1I3FMH4), ilvD (SAMN05216258_11481, A0A1I3NUK0)
  (2R)-2,3-dihydroxy-3-methylbutanoate = 3-methyl-2-oxobutanoate + H2O [RHEA:24809]
  (2R,3R)-2,3-dihydroxy-3-methylpentanoate = (S)-3-methyl-2-oxopentanoate + H2O [RHEA:27694]
Step 4 of 4: branched-chain-amino-acid transaminase (EC 2.6.1.42). Genes: ilvE (SAMN05216258_10476, A0A1I3F5B8)
  L-leucine + 2-oxoglutarate = 4-methyl-2-oxopentanoate + L-glutamate [RHEA:18321]
  L-isoleucine + 2-oxoglutarate = (S)-3-methyl-2-oxopentanoate + L-glutamate [RHEA:24801]
  L-valine + 2-oxoglutarate = 3-methyl-2-oxobutanoate + L-glutamate [RHEA:24813]
